Regulon: Eucgr.B00608 targets
Species: Eucalyptus grandis
Database: PlantRegMap
Method: promoter scan with the factor's binding motif, no further support

Genes with the motif in their promoter (406):
Eucgr.J03045, Eucgr.C00034, Eucgr.H03527, Eucgr.G00324, Eucgr.L00973, Eucgr.G03113, Eucgr.J01604, Eucgr.B01081, Eucgr.J02439, Eucgr.J01493, Eucgr.C01472, Eucgr.A01514, Eucgr.F03789, Eucgr.B02459, Eucgr.I00575, Eucgr.C03143, Eucgr.A01023, Eucgr.D00665, Eucgr.E03821, Eucgr.L01816, Eucgr.C00207, Eucgr.A00131, Eucgr.H03746, Eucgr.I01144, Eucgr.F03866,
Eucgr.J02829, Eucgr.C00108, Eucgr.C01567, Eucgr.D01524, Eucgr.L00102, Eucgr.G00627, Eucgr.C01698, Eucgr.H03475, Eucgr.G02313, Eucgr.G02260, Eucgr.C02761, Eucgr.K03076, Eucgr.C01632, Eucgr.H02805, Eucgr.G03262, Eucgr.I01067, Eucgr.E01132, Eucgr.D02154, Eucgr.F02180, Eucgr.I00247, Eucgr.K01700, Eucgr.B00791, Eucgr.J02337, Eucgr.H00001, Eucgr.A01025,
Eucgr.D00455, Eucgr.C00268, Eucgr.K00878, Eucgr.G02970, Eucgr.F02388, Eucgr.H02079, Eucgr.C02389, Eucgr.H04720, Eucgr.J00079, Eucgr.C01538, Eucgr.A01778, Eucgr.H03903, Eucgr.B01121, Eucgr.G02972, Eucgr.J01364, Eucgr.L00341, Eucgr.H00586, Eucgr.J02016, Eucgr.D01981, Eucgr.D00871, Eucgr.C00780, Eucgr.B00825, Eucgr.D00253, Eucgr.C01699, Eucgr.L01304,
Eucgr.K02061, Eucgr.C03138, Eucgr.H04479, Eucgr.F03320, Eucgr.C01020, Eucgr.H04847, Eucgr.G01114, Eucgr.D00040, Eucgr.K02881, Eucgr.G02934, Eucgr.D01046, Eucgr.G00761, Eucgr.G03071, Eucgr.E02480, Eucgr.G01548, Eucgr.I00528, Eucgr.C01695, Eucgr.H04197, Eucgr.I01635, Eucgr.I01609, Eucgr.C01825, Eucgr.A00595, Eucgr.I01007, Eucgr.C01510, Eucgr.C02170,
Eucgr.G02278, Eucgr.J00200, Eucgr.H00588, Eucgr.L01909, Eucgr.C02073, Eucgr.G01363, Eucgr.K03399, Eucgr.B01757, Eucgr.C03554, Eucgr.H04480, Eucgr.K02985, Eucgr.G03332, Eucgr.F03953, Eucgr.K02287, Eucgr.H04545, Eucgr.C04372, Eucgr.J01388, Eucgr.H04522, Eucgr.B00348, Eucgr.C03075, Eucgr.E03685, Eucgr.F00292, Eucgr.C01690, Eucgr.H02526, Eucgr.G01066,
Eucgr.C04062, Eucgr.H04349, Eucgr.J01988, Eucgr.E00426, Eucgr.C02520, Eucgr.D00460, Eucgr.A02219, Eucgr.C00352, Eucgr.A02891, Eucgr.K02952, Eucgr.G03320, Eucgr.C01565, Eucgr.C01191, Eucgr.B03468, Eucgr.K03480, Eucgr.F00575, Eucgr.J00717, Eucgr.K00698, Eucgr.K02986, Eucgr.D02217, Eucgr.B00167, Eucgr.H03101, Eucgr.A02551, Eucgr.E01713, Eucgr.C01687,
Eucgr.G03280, Eucgr.F02545, Eucgr.I01571, Eucgr.I00379, Eucgr.E01141, Eucgr.B01523, Eucgr.H03690, Eucgr.E03646, Eucgr.K01252, Eucgr.A00129, Eucgr.C04033, Eucgr.J00819, Eucgr.I02399, Eucgr.H03632, Eucgr.C01828, Eucgr.K02255, Eucgr.G01803, Eucgr.F02918, Eucgr.F01165, Eucgr.A00670, Eucgr.E00206, Eucgr.B01064, Eucgr.B03128, Eucgr.H04862, Eucgr.H00306,
Eucgr.K01308, Eucgr.B03209, Eucgr.F03703, Eucgr.B02170, Eucgr.F00328, Eucgr.H03005, Eucgr.H03182, Eucgr.A01722, Eucgr.E00779, Eucgr.F04286, Eucgr.E03271, Eucgr.C02384, Eucgr.I01987, Eucgr.H02963, Eucgr.G02738, Eucgr.I00842, Eucgr.D01229, Eucgr.G02774, Eucgr.G01728, Eucgr.B02662, Eucgr.L00855, Eucgr.I01770, Eucgr.I01488, Eucgr.K03130, Eucgr.E00481,
Eucgr.K03406, Eucgr.J01003, Eucgr.F03917, Eucgr.F03387, Eucgr.H00968, Eucgr.K00675, Eucgr.I01900, Eucgr.B01744, Eucgr.J00076, Eucgr.B02336, Eucgr.C02212, Eucgr.G01776, Eucgr.J03160, Eucgr.I02281, Eucgr.H00585, Eucgr.B00204, Eucgr.H00986, Eucgr.D02261, Eucgr.D00457, Eucgr.I02608, Eucgr.K03600, Eucgr.J01869, Eucgr.D00459, Eucgr.I01634, Eucgr.J00074,
Eucgr.D01355, Eucgr.B01096, Eucgr.B01152, Eucgr.F03960, Eucgr.H04561, Eucgr.B00097, Eucgr.E00918, Eucgr.L01813, Eucgr.G01952, Eucgr.D01027, Eucgr.J00053, Eucgr.H04985, Eucgr.H01204, Eucgr.E00965, Eucgr.I01551, Eucgr.G02165, Eucgr.J01489, Eucgr.E02936, Eucgr.L01774, Eucgr.G00300, Eucgr.A01153, Eucgr.D01327, Eucgr.J02063, Eucgr.G00373, Eucgr.G01116,
Eucgr.J01548, Eucgr.I02398, Eucgr.C03202, Eucgr.K02417, Eucgr.F03823, Eucgr.H04105, Eucgr.B02500, Eucgr.I01508, Eucgr.G02319, Eucgr.C03825, Eucgr.E01143, Eucgr.I01570, Eucgr.F01791, Eucgr.E01677, Eucgr.F03762, Eucgr.C02147, Eucgr.D01848, Eucgr.B02247, Eucgr.D02374, Eucgr.D00203, Eucgr.I01404, Eucgr.A01842, Eucgr.K00562, Eucgr.H02570, Eucgr.I01139,
Eucgr.I01356, Eucgr.L03107, Eucgr.G03016, Eucgr.E04172, Eucgr.L03542, Eucgr.L02143, Eucgr.E01773, Eucgr.H00584, Eucgr.A01720, Eucgr.J00051, Eucgr.F00679, Eucgr.B02854, Eucgr.A00774, Eucgr.D00919, Eucgr.H00497, Eucgr.L03259, Eucgr.C01568, Eucgr.F00228, Eucgr.J01484, Eucgr.D02214, Eucgr.J01621, Eucgr.F00241, Eucgr.J00928, Eucgr.G01441, Eucgr.B01082,
Eucgr.F02193, Eucgr.H03694, Eucgr.H00609, Eucgr.H00979, Eucgr.K03331, Eucgr.G01527, Eucgr.D00405, Eucgr.G02686, Eucgr.G02614, Eucgr.J01487, Eucgr.J01049, Eucgr.H02553, Eucgr.F00140, Eucgr.B00179, Eucgr.J03196, Eucgr.A01024, Eucgr.G01806, Eucgr.H00958, Eucgr.K00687, Eucgr.J02978, Eucgr.H00684, Eucgr.C01639, Eucgr.E01016, Eucgr.A02849, Eucgr.H04692,
Eucgr.I00286, Eucgr.H03479, Eucgr.D01627, Eucgr.J00657, Eucgr.C02763, Eucgr.G02959, Eucgr.K03396, Eucgr.J01482, Eucgr.D01947, Eucgr.H01273, Eucgr.H04099, Eucgr.A01195, Eucgr.J01950, Eucgr.A01675, Eucgr.G02502, Eucgr.A01398, Eucgr.K03183, Eucgr.L00264, Eucgr.G03331, Eucgr.H00215, Eucgr.L01957, Eucgr.K03075, Eucgr.F02439, Eucgr.L00810, Eucgr.J00043,
Eucgr.A01373, Eucgr.L01220, Eucgr.J00755, Eucgr.J02316, Eucgr.B03815, Eucgr.D01195, Eucgr.H02008, Eucgr.F02240, Eucgr.E01705, Eucgr.I02054, Eucgr.D00511, Eucgr.K00943, Eucgr.L01060, Eucgr.H01798, Eucgr.G01920, Eucgr.J03022, Eucgr.H00498, Eucgr.F04229, Eucgr.J01816, Eucgr.A01465, Eucgr.F01052, Eucgr.I00452, Eucgr.A00576, Eucgr.J01813, Eucgr.A01822,
Eucgr.L03415, Eucgr.K00274, Eucgr.A02956, Eucgr.C01556, Eucgr.A01947, Eucgr.K01363, Eucgr.A01265, Eucgr.A02718, Eucgr.F04279, Eucgr.K01778, Eucgr.H00595, Eucgr.K01490, Eucgr.K00906, Eucgr.J01123, Eucgr.J01252, Eucgr.B01441, Eucgr.G01729, Eucgr.D01354, Eucgr.K01777, Eucgr.I01146, Eucgr.G01802, Eucgr.G01737, Eucgr.E01579, Eucgr.L00340, Eucgr.H01610,
Eucgr.K00120, Eucgr.I00101, Eucgr.G00281, Eucgr.H04854, Eucgr.L02985, Eucgr.B03582
